Organism: Rouxiella badensis. Proteins placed by automatic annotation (unreviewed entries).

Sub-pathway: XMP from xanthine
Step 1 of 1: xanthine phosphoribosyltransferase (EC 2.4.2.22); hypoxanthine phosphoribosyltransferase (EC 2.4.2.8). Genes: gpt (BS640_15460, A0A1X0WCP2)
  XMP + diphosphate = xanthine + 5-phospho-alpha-D-ribose 1-diphosphate [RHEA:10800]
  GMP + diphosphate = guanine + 5-phospho-alpha-D-ribose 1-diphosphate [RHEA:25424]
  IMP + diphosphate = hypoxanthine + 5-phospho-alpha-D-ribose 1-diphosphate [RHEA:17973]

Pathway: XMP biosynthesis via salvage pathway (purine metabolism) in Rouxiella badensis.
